EMBL GEMs Marinobacterium profundum PAMC 27536: Citric Acid Cycle
Organism: Marinobacterium profundum PAMC 27536
13 reactions and 23 genes.
The model file names no subsystems; reactions are grouped by the subsystem or pathway that their identifiers have in BiGG, VMH, KEGG or MetaCyc, so a group may be only a fragment of its pathway.

reaction | equation | compartment | EC | gene rule | PMID
Oxoglutarate dehydrogenase (dihydrolipoamide S-succinyltransferase) | Coenzyme A + S Succinyldihydrolipoamide -> Succinyl-CoA + Dihydrolipoamide | cytosol | 2.3.1.61 | WP_067292743.1 | -
Succinyl-CoA synthetase (ADP-forming) | ATP + Coenzyme A + Succinate <-> ADP + Phosphate + Succinyl-CoA | cytosol | 6.2.1.5 | WP_067292735.1 and WP_067292737.1 | -
Fumarase | Fumarate + H2O <-> L-Malate | cytosol | 4.2.1.2 | WP_067298098.1 or WP_067298619.1 | -
Malate dehydrogenase | L-Malate + Nicotinamide adenine dinucleotide <-> H+ + Nicotinamide adenine dinucleotide - reduced + Oxaloacetate | cytosol | 1.1.1.37 | WP_067292271.1 or WP_067292637.1 or WP_067292763.1 | -
Citrate synthase | Acetyl-CoA + H2O + Oxaloacetate -> Citrate + Coenzyme A + H+ | cytosol | 2.3.3.3 | WP_067292760.1 or WP_067294052.1 or WP_067296128.1 | -
Aconitase | Citrate <-> Isocitrate | cytosol | 4.2.1.3 | WP_067289561.1 or WP_067294036.1 or WP_067295270.1 | -
Aconitase (half-reaction B, Isocitrate hydro-lyase) | Cis-Aconitate + H2O <-> Isocitrate | cytosol | 4.2.1.3 | WP_067289561.1 or WP_067294036.1 or WP_067295270.1 | -
Isocitrate dehydrogenase (NADP) | Isocitrate + Nicotinamide adenine dinucleotide phosphate <-> 2-Oxoglutarate + CO2 + Nicotinamide adenine dinucleotide phosphate - reduced | cytosol | 1.1.1.42 | WP_067286637.1 or WP_067295060.1 | -
2-Oxogluterate dehydrogenase | 2-Oxoglutarate + Coenzyme A + Nicotinamide adenine dinucleotide -> CO2 + Nicotinamide adenine dinucleotide - reduced + Succinyl-CoA | cytosol | 2.3.1.61 | WP_067292740.1 and WP_067292743.1 and WP_082708721.1 | -
Aconitase (half-reaction A, Citrate hydro-lyase) | Citrate <-> Cis-Aconitate + H2O | cytosol | 4.2.1.3 | WP_067289561.1 or WP_067294036.1 or WP_067295270.1 | -
Malate dehydrogenase (ubiquinone 8 as acceptor) | L-Malate + Ubiquinone-8 -> Oxaloacetate + Ubiquinol-8 | cytosol | - | WP_067288761.1 | -
Malate dehydrogenase (menaquinone 8 as acceptor) | L-Malate + Menaquinone 8 -> Menaquinol 8 + Oxaloacetate | cytosol | - | WP_067288761.1 | -
Succinate dehydrogenase | Flavin adenine dinucleotide reduced + Fumarate -> Flavin adenine dinucleotide oxidized + Succinate | cytosol | 1.3.5.1 | WP_067292746.1 and WP_067292750.1 and WP_067292754.1 and WP_067292757.1 | -